Pathway: Glycine, serine and threonine metabolism - Neisseria gonorrhoeae NCCP11945
KEGG pathway ngk00260
Organism: Neisseria gonorrhoeae NCCP11945 (Prokaryotes > Bacteria > Betaproteobacteria > Neisseria)
Genes are placed on KEGG's reference pathway by orthology. The organism may not use every step.
Class: Metabolism > Amino acid metabolism

Serine is derived from 3-phospho-D-glycerate, an intermediate of glycolysis, and glycine is derived from serine. Threonine is an essential amino acid, which animals cannot synthesize. In bacteria and plants, threonine is derived from aspartate.

## Threonine biosynthesis, aspartate => homoserine => threonine (module M00018, complete in this genome)
(1) L-Aspartate => 4-Phospho-L-aspartate. ATP + L-Aspartate <=> ADP + 4-Phospho-L-aspartate (R00480, EC 2.7.2.4). Catalysed by aspartate kinase: NGK_0840.
(2) 4-Phospho-L-aspartate => L-Aspartate 4-semialdehyde. L-Aspartate 4-semialdehyde + Orthophosphate + NADP+ <=> 4-Phospho-L-aspartate + NADPH + H+ (R02291, EC 1.2.1.11). Catalysed by aspartate-semialdehyde dehydrogenase: NGK_2243.
(3) L-Aspartate 4-semialdehyde <=> L-Homoserine. L-Homoserine + NAD+ <=> L-Aspartate 4-semialdehyde + NADH + H+ (R01773, EC 1.1.1.3). Catalysed by homoserine dehydrogenase: NGK_1097. Alternatively: L-Homoserine + NADP+ <=> L-Aspartate 4-semialdehyde + NADPH + H+ (R01775, EC 1.1.1.3). Catalysed by homoserine dehydrogenase: NGK_1097.
(4) L-Homoserine => O-Phospho-L-homoserine. ATP + L-Homoserine <=> ADP + O-Phospho-L-homoserine (R01771, EC 2.7.1.39). Catalysed by homoserine kinase type II: NGK_2537.
(5) O-Phospho-L-homoserine => L-Threonine. O-Phospho-L-homoserine + H2O <=> L-Threonine + Orthophosphate (R01466, EC 4.2.3.1). Catalysed by threonine synthase: NGK_1217.

## Glycine cleavage system (module M00621, complete in this genome)
(1) Glycine + Lipoylprotein <=> [Protein]-S8-aminomethyldihydrolipoyllysine + CO2 (R03425, EC 1.4.4.2). Catalysed by glycine cleavage system P protein (glycine dehydrogenase): NGK_1550.
(2) [Protein]-S8-aminomethyldihydrolipoyllysine + Tetrahydrofolate <=> Dihydrolipoylprotein + 5,10-Methylenetetrahydrofolate + Ammonia (R04125, EC 2.1.2.10). Catalysed by glycine cleavage system T protein (aminomethyltransferase): NGK_1659.
(3) Dihydrolipoylprotein => Lipoylprotein. Dihydrolipoylprotein + NAD+ <=> Lipoylprotein + NADH + H+ (R03815, EC 1.8.1.4). Catalysed by dihydrolipoyl dehydrogenase: NGK_0885, NGK_0874, NGK_1362.
(4) From the substrate of step 2: Glycine + Tetrahydrofolate => Ammonia + 5,10-Methylenetetrahydrofolate. Glycine + Tetrahydrofolate + NAD+ <=> 5,10-Methylenetetrahydrofolate + Ammonia + CO2 + NADH + H+ (R01221, EC 1.4.1.27). Catalysed by glycine cleavage system P protein (glycine dehydrogenase): NGK_1550; dihydrolipoyl dehydrogenase: NGK_0885, NGK_0874, NGK_1362; glycine cleavage system T protein (aminomethyltransferase): NGK_1659; glycine cleavage system H protein: NGK_1656.

## Serine biosynthesis, glycerate-3P => serine (module M00020, partly present)
(1) 3-Phospho-D-glycerate <=> 3-Phosphonooxypyruvate. Reaction R01513. No gene is listed for this step.
(2) 3-Phosphonooxypyruvate <=> O-Phospho-L-serine. O-Phospho-L-serine + 2-Oxoglutarate <=> 3-Phosphonooxypyruvate + L-Glutamate (R04173, EC 2.6.1.52). Catalysed by phosphoserine aminotransferase: NGK_1500.
(3) O-Phospho-L-serine => L-Serine. O-Phospho-L-serine + H2O <=> L-Serine + Orthophosphate (R00582, EC 3.1.3.3). Catalysed by phosphoserine phosphatase: NGK_1733.

## Further reactions
Glycine <=> L-Serine. 5,10-Methylenetetrahydrofolate + Glycine + H2O <=> Tetrahydrofolate + L-Serine (R00945, EC 2.1.2.1). Catalysed by glycine hydroxymethyltransferase: NGK_0939.
L-Serine => Pyruvate. L-Serine <=> Pyruvate + Ammonia (R00220, EC 4.3.1.17, 4.3.1.19). Catalysed by L-serine dehydratase: NGK_2503; threonine dehydratase: NGK_0614.
L-Allothreonine => L-2-Amino-3-oxobutanoic acid. L-Allothreonine + NADP+ <=> L-2-Amino-3-oxobutanoic acid + NADPH + H+ (R10851, EC 1.1.1.381). Catalysed by 3-hydroxy acid dehydrogenase / malonic semialdehyde reductase: NGK_0689.
L-Threonine => 2-Oxobutanoate. L-Threonine <=> 2-Oxobutanoate + Ammonia (R00996, EC 4.3.1.19). Catalysed by threonine dehydratase: NGK_0614.
L-Serine => Phosphatidylserine. CDP-diacylglycerol + L-Serine <=> CMP + Phosphatidylserine (R01800, EC 2.7.8.8). Catalysed by CDP-diacylglycerol---serine O-phosphatidyltransferase: NGK_1333.
L-Serine => L-Tryptophan. L-Serine + Indoleglycerol phosphate <=> L-Tryptophan + D-Glyceraldehyde 3-phosphate + H2O (R02722, EC 4.2.1.20). Catalysed by tryptophan synthase alpha chain: NGK_0383; tryptophan synthase beta chain: NGK_0418.
D-Glycerate <=> Hydroxypyruvate. D-Glycerate + NAD+ <=> Hydroxypyruvate + NADH + H+ (R01388, EC 1.1.1.29). Catalysed by glycerate dehydrogenase: NGK_2190.
D-Glycerate => 2-Phospho-D-glycerate. D-Glycerate + ATP <=> 2-Phospho-D-glycerate + ADP (R08572, EC 2.7.1.165). Catalysed by glycerate 2-kinase: NGK_1389.
2-Phospho-D-glycerate <=> 3-Phospho-D-glycerate (R01518, EC 5.4.2.11). Catalysed by 2,3-bisphosphoglycerate-dependent phosphoglycerate mutase: NGK_0248.

## Modules complete in this genome
Threonine biosynthesis, aspartate => homoserine => threonine (M00018)
Glycine cleavage system (M00621)
